EMBL GEMs Microbulbifer thermotolerans DAU221: Membrane Lipid Metabolism
Organism: Microbulbifer thermotolerans DAU221
46 reactions and 23 genes.
The model file names no subsystems; reactions are grouped by the subsystem or pathway that their identifiers have in BiGG, VMH, KEGG or MetaCyc, so a group may be only a fragment of its pathway.

- Butanoyl-CoA + FAD <-> Crotonoyl-CoA + FADH2 in the cytosol. Acyl-CoA dehydrogenase (butanoyl-CoA) (EC 1.3.99.3), encoded by WP_067152070.1 or A3224_RS07240 or A3224_RS07915 or A3224_RS09375 or A3224_RS14195.
- (S)-3-Hydroxybutanoyl-CoA <-> Crotonoyl-CoA + H2O in the cytosol. 3-hydroxyacyl-CoA dehydratase (3-hydroxybutanoyl-CoA) (EC 4.2.1.55), encoded by A3224_RS02990 or fadB or A3224_RS10125.
- FAD + Hexanoyl-CoA (n-C6:0CoA) <-> FADH2 + Trans-Hex-2-enoyl-CoA in the cytosol. Acyl-CoA dehydrogenase (hexanoyl-CoA) (EC 1.3.99.3), encoded by WP_067152070.1 or A3224_RS07240 or A3224_RS07915 or A3224_RS09375 or A3224_RS14195.
- (S)-3-Hydroxyhexanoyl-CoA <-> H2O + Trans-Hex-2-enoyl-CoA in the cytosol. 3-hydroxyacyl-CoA dehydratase (3-hydroxyhexanoyl-CoA) (EC 4.2.1.74), encoded by A3224_RS02990 or fadB or A3224_RS10125.
- FAD + Octanoyl-CoA (n-C8:0CoA) <-> FADH2 + Trans-Oct-2-enoyl-CoA in the cytosol. Acyl-CoA dehydrogenase (octanoyl-CoA) (EC 1.3.99.3), encoded by WP_067152070.1 or A3224_RS07240 or A3224_RS07915 or A3224_RS09375 or A3224_RS14195.
- (S)-3-Hydroxyoctanoyl-CoA <-> H2O + Trans-Oct-2-enoyl-CoA in the cytosol. 3-hydroxyacyl-CoA dehydratase (3-hydroxyoctanoyl-CoA) (EC 4.2.1.74), encoded by A3224_RS02990 or fadB or A3224_RS10125.
- Decanoyl-CoA (n-C10:0CoA) + FAD <-> Trans-Dec-2-enoyl-CoA + FADH2 in the cytosol. Acyl-CoA dehydrogenase (decanoyl-CoA) (EC 1.3.99.3), encoded by WP_067152070.1 or A3224_RS07240 or A3224_RS07915 or A3224_RS09375 or A3224_RS14195.
- (S)-3-Hydroxydecanoyl-CoA <-> Trans-Dec-2-enoyl-CoA + H2O in the cytosol. 3-hydroxyacyl-CoA dehydratase (3-hydroxydecanoyl-CoA) (EC 4.2.1.74), encoded by A3224_RS02990 or fadB or A3224_RS10125.
- Dodecanoyl-CoA (n-C12:0CoA) + FAD -> Trans-Dodec-2-enoyl-CoA + FADH2 in the cytosol. Acyl-CoA dehydrogenase (dodecanoyl-CoA) (EC 1.3.99.3), encoded by WP_067152070.1 or A3224_RS07240 or A3224_RS07915 or A3224_RS09375 or A3224_RS14195.
- (S)-3-Hydroxydodecanoyl-CoA <-> Trans-Dodec-2-enoyl-CoA + H2O in the cytosol. 3-hydroxyacyl-CoA dehydratase (3-hydroxydodecanoyl-CoA) (EC 4.2.1.74), encoded by A3224_RS02990 or fadB or A3224_RS10125.
- FAD + Tetradecanoyl-CoA (n-C14:0CoA) <-> FADH2 + Trans-Tetradec-2-enoyl-CoA in the cytosol. Acyl-CoA dehydrogenase (tetradecanoyl-CoA) (EC 1.3.99.3), encoded by WP_067152070.1 or A3224_RS07240 or A3224_RS07915 or A3224_RS09375 or A3224_RS14195.
- Tetradecenoyl-CoA (n-C14:1CoA) <-> Trans-Tetradec-2-enoyl-CoA in the cytosol. 3-cis-2-trans-enoyl-CoA isomerase (EC 5.3.3.8), encoded by A3224_RS02990 or fadB or A3224_RS10125 or A3224_RS17430.
- (S)-3-Hydroxytetradecanoyl-CoA <-> H2O + Trans-Tetradec-2-enoyl-CoA in the cytosol. 3-hydroxyacyl-CoA dehydratase (3-hydroxytetradecanoyl-CoA) (EC 4.2.1.74), encoded by A3224_RS02990 or fadB or A3224_RS10125.
- FAD + Stearoyl-CoA (n-C18:0CoA) <-> FADH2 + Trans-Octadec-2-enoyl-CoA in the cytosol. Acyl-CoA dehydrogenase (octadecanoyl-CoA), encoded by WP_067152070.1 or A3224_RS07240 or A3224_RS07915 or A3224_RS09375 or A3224_RS14195.
- Octadecenoyl-CoA (n-C18:1CoA) <-> Trans-Octadec-2-enoyl-CoA in the cytosol. 3-cis-2-trans-enoyl-CoA isomerase (EC 5.3.3.8), encoded by A3224_RS02990 or fadB or A3224_RS10125 or A3224_RS17430.
- (S)-3-Hydroxyoctadecanoyl-CoA <-> H2O + Trans-Octadec-2-enoyl-CoA in the cytosol. 3-hydroxyacyl-CoA dehydratase (3-hydroxyoctadecanoyl-CoA) (EC 4.2.1.134), encoded by A3224_RS02990 or fadB or A3224_RS10125.
- Hexadecenoyl-CoA (n-C16:1CoA) <-> Trans-Hexadec-2-enoyl-CoA in the cytosol. 3-cis-2-trans-enoyl-CoA isomerase (EC 5.3.3.8), encoded by A3224_RS02990 or fadB or A3224_RS10125 or A3224_RS17430.
- FAD + Palmitoyl-CoA (n-C16:0CoA) <-> FADH2 + Trans-Hexadec-2-enoyl-CoA in the cytosol. Acyl-CoA dehydrogenase (hexadecanoyl-CoA) (EC 1.3.99.3), encoded by WP_067152070.1 or A3224_RS07240 or A3224_RS07915 or A3224_RS09375 or A3224_RS14195.
- (S)-3-Hydroxyhexadecanoyl-CoA <-> H2O + Trans-Hexadec-2-enoyl-CoA in the cytosol. 3-hydroxyacyl-CoA dehydratase (3-hydroxyhexadecanoyl-CoA) (EC 4.2.1.74), encoded by A3224_RS02990 or fadB or A3224_RS10125.
- 3-Oxooctadecanoyl-CoA + CoA <-> Acetyl-CoA + Palmitoyl-CoA (n-C16:0CoA) in the cytosol. Acetyl-CoA acyltransferase (hexadecanoyl-CoA), (r), no gene assigned.
- Acetyl-CoA + ATP + Bicarbonate -> ADP + H+ + Malonyl-CoA + Phosphate in the cytosol. Acetyl-CoA carboxylase (EC 6.4.1.2), encoded by accC and accB and accD and A3224_RS10615.
- Acyl carrier protein + Malonyl-CoA <-> CoA + Malonyl-[acyl-carrier protein] in the cytosol. Malonyl-CoA-ACP transacylase (EC 2.3.1.86), encoded by fabD or (acpP and fabD).
- Acetyl-ACP + H+ + Malonyl-[acyl-carrier protein] -> Acyl carrier protein + Acetoacetyl-ACP + CO2 in the cytosol. Beta-ketoacyl-ACP synthase (EC 2.3.1.86), encoded by A3224_RS01690 or fabB or fabF or A3224_RS09225.
- Acyl carrier protein + Acetyl-CoA <-> Acetyl-ACP + CoA in the cytosol. Acetyl-CoA ACP transacylase (EC 2.3.1.86), encoded by A3224_RS01690 or fabB or A3224_RS09225 or (acpP and A3224_RS01690).
- Acetyl-CoA + H+ + Malonyl-[acyl-carrier protein] -> Acetoacetyl-ACP + CO2 + CoA in the cytosol. Beta-ketoacyl-ACP synthase (2) (EC 2.3.1.180), encoded by A3224_RS01690.
- Dodecanoyl-ACP (n-C12:0ACP) + 2 H+ + Malonyl-[acyl-carrier protein] + NADPH -> (R)-3-Hydroxytetradecanoyl-[acyl-carrier protein] + Acyl carrier protein + CO2 + NADP+ in the cytosol. 3-hydroxy-myristoyl-ACP synthesis, encoded by (fabB and A3224_RS13065) or (fabF and A3224_RS13065).
- H+ + Malonyl-[acyl-carrier protein] -> Acetyl-ACP + CO2 in the cytosol. Malonyl-ACP decarboxylase (EC 4.1.1.87), encoded by A3224_RS01690 or fabB.
- H2O + 0.02 CDPdiacylglycerol (E coli) -> CMP + 2 H+ + 0.02 Phosphatidate (E.coli) in the cytosol. CDP-Diacylglycerol pyrophostatase (Ecoli), no gene assigned.
- CTP + H+ + 0.02 Phosphatidate (E.coli) <-> Diphosphate + 0.02 CDPdiacylglycerol (E coli) in the cytosol. CDP-Diacylglycerol synthetase (Ecoli), encoded by WP_074900831.1.
- Acetoacetyl-CoA + H+ + NADH <-> (S)-3-Hydroxybutanoyl-CoA + NAD+ in the cytosol. 3-hydroxyacyl-CoA dehydrogenase (acetoacetyl-CoA) (EC 1.1.1.35), encoded by fadB.
- (S)-3-Hydroxybutanoyl-CoA + NAD+ -> Acetoacetyl-CoA + H+ + NADH in the cytosol. 3-hydroxyacyl-CoA dehydrogenase (acetoacetyl-CoA) (EC 1.1.1.35), encoded by fadB or A3224_RS17430.
- Acetoacetyl-CoA + CoA -> 2 Acetyl-CoA in the cytosol. 3-ketoacyl-CoA thiolase (EC 2.3.1.9), encoded by fadA or A3224_RS05150.
- 3-Oxohexanoyl-CoA + H+ + NADH <-> (S)-3-Hydroxyhexanoyl-CoA + NAD+ in the cytosol. 3-hydroxyacyl-CoA dehydrogenase (3-oxohexanoyl-CoA) (EC 1.1.1.35), encoded by fadB.
- (S)-3-Hydroxyhexanoyl-CoA + NAD+ -> 3-Oxohexanoyl-CoA + H+ + NADH in the cytosol. 3-hydroxyacyl-CoA dehydrogenase (3-oxohexanoyl-CoA) (EC 1.1.1.35), encoded by fadB or A3224_RS17430.
- 3-Oxooctanoyl-CoA + H+ + NADH <-> (S)-3-Hydroxyoctanoyl-CoA + NAD+ in the cytosol. 3-hydroxyacyl-CoA dehydrogenase (3-oxooctanoyl-CoA) (EC 1.1.1.35), encoded by fadB.
- (S)-3-Hydroxyoctanoyl-CoA + NAD+ -> 3-Oxooctanoyl-CoA + H+ + NADH in the cytosol. 3-hydroxyacyl-CoA dehydrogenase (3-oxooctanoyl-CoA) (EC 1.1.1.35), encoded by fadB or A3224_RS17430.
- 3-Oxodecanoyl-CoA + H+ + NADH <-> (S)-3-Hydroxydecanoyl-CoA + NAD+ in the cytosol. 3-hydroxyacyl-CoA dehydrogenase (3-oxodecanoyl-CoA) (EC 1.1.1.35), encoded by fadB.
- (S)-3-Hydroxydecanoyl-CoA + NAD+ -> 3-Oxodecanoyl-CoA + H+ + NADH in the cytosol. 3-hydroxyacyl-CoA dehydrogenase (3-oxodecanoyl-CoA) (EC 1.1.1.35), encoded by fadB or A3224_RS17430.
- 3-Oxododecanoyl-CoA + H+ + NADH <-> (S)-3-Hydroxydodecanoyl-CoA + NAD+ in the cytosol. 3-hydroxyacyl-CoA dehydrogenase (3-oxododecanoyl-CoA) (EC 1.1.1.35), encoded by fadB.
- (S)-3-Hydroxydodecanoyl-CoA + NAD+ -> 3-Oxododecanoyl-CoA + H+ + NADH in the cytosol. 3-hydroxyacyl-CoA dehydrogenase (3-oxododecanoyl-CoA) (EC 1.1.1.35), encoded by fadB or A3224_RS17430.
- 3-Oxotetradecanoyl-CoA + H+ + NADH <-> (S)-3-Hydroxytetradecanoyl-CoA + NAD+ in the cytosol. 3-hydroxyacyl-CoA dehydrogenase (3-oxotetradecanoyl-CoA) (EC 1.1.1.35), encoded by fadB.
- (S)-3-Hydroxytetradecanoyl-CoA + NAD+ -> 3-Oxotetradecanoyl-CoA + H+ + NADH in the cytosol. 3-hydroxyacyl-CoA dehydrogenase (3-oxotetradecanoyl-CoA) (EC 1.1.1.35), encoded by fadB or A3224_RS17430.
- 3-Oxohexadecanoyl-CoA + H+ + NADH <-> (S)-3-Hydroxyhexadecanoyl-CoA + NAD+ in the cytosol. 3-hydroxyacyl-CoA dehydrogenase (3-oxohexadecanoyl-CoA) (EC 1.1.1.35), encoded by fadB.
- (S)-3-Hydroxyhexadecanoyl-CoA + NAD+ -> 3-Oxohexadecanoyl-CoA + H+ + NADH in the cytosol. 3-hydroxyacyl-CoA dehydrogenase (3-oxohexadecanoyl-CoA) (EC 1.1.1.35), encoded by fadB or A3224_RS17430.
- 3-Oxooctadecanoyl-CoA + H+ + NADH <-> (S)-3-Hydroxyoctadecanoyl-CoA + NAD+ in the cytosol. 3-hydroxyacyl-CoA dehydrogenase (3-oxooctadecanoyl-CoA), peroxisomal (EC 1.1.1.35), encoded by fadB.
- (S)-3-Hydroxyoctadecanoyl-CoA + NAD+ -> 3-Oxooctadecanoyl-CoA + H+ + NADH in the cytosol. 3-hydroxyacyl-CoA dehydrogenase (3-oxooctadecanoyl-CoA) (EC 1.1.1.35), encoded by fadB or A3224_RS17430.